putrescine degradation IV

Organism: Quercus suber
Source: CorkoakCyc enzyme list, placed on PMN pathways by enzyme name (computationally predicted pathway/genome database)

Identifier: PWY-2
Pathway class: Putrescine Degradation
Evidence in the reference record: experimental
References: PMID 9681017

Summary (from the reference record of this pathway):
General Backround Polyamines (the most common of which are putrescine, spermidine and spermine), a group of positively charged small molecules present in virtually in all living organisms, have been implicated in many biological processes, including binding to nucleic acids, stabilizing membranes, and stimulating several enzymes [PMID 3157043, 4873311, 1409623, 2185470]. Although polyamines are clearly necessary for optimal cell growth, a surplus of polyamines can cause inhibition of growth and protein synthesis [PMID 8223591], and thus a balance is desired between the production and breakdown of polyamines About This Pathway The unique feature of this pathway is the enzyme catalyzing the first step, a H2O2-generating copper-containing amine oxidase that acts upon putrescine.

Reaction steps:
1. dioxygen + H2O + putrescine => ammonium + hydrogen peroxide + 4-aminobutanal (EC 1.4.3.10; PUTRESCINE-OXIDASE-RXN)
   enzyme: putrescine oxidase, encoded by LOC112020846, LOC112010724, LOC112038121
2. 4-aminobutanal <=> 1-pyrroline + H2O (EC 2.6.1.82; RXN-6423; spontaneous)
3. 4-aminobutanal + NAD+ + H2O => 4-aminobutanoate + NADH + 2 H+ (EC 1.2.1.19; AMINOBUTDEHYDROG-RXN)
   no enzyme is linked to this step in the database
   follows step 1

Genes (3): LOC112020846, LOC112010724, LOC112038121
